AGORA2 Enterobacter asburiae LF7a: Alanine and aspartate metabolism
Organism: Enterobacter asburiae LF7a
13 reactions and 25 genes.

- L-alanine + glyoxylate => Glycine + Pyruvate in the cytosol. Alanine glyoxylate aminotransferase (irreversible) (EC 2.6.1.44), encoded by g.27062.CDS.1047 and g.27062.CDS.1047.
- L-alanine <=> D-alanine in the cytosol. Alanine Racemase (EC 5.1.1.1), encoded by 640513.3.444.peg or 640513.3.2663.peg.
- 2 D-alanine + ATP => ADP + D-Alanyl-D-alanine + proton + hydrogenphosphate in the cytosol. D-alanine--D-alanine ligase (EC 6.3.2.4), no gene assigned.
- D-alanine + Flavin adenine dinucleotide oxidized + Water => Flavin adenine dinucleotide reduced + Ammonium + Pyruvate in the cytosol. D-Amino acid dehydrogenase (EC 1.4.99.1), encoded by g.27062.CDS.2462.
- N-acetyl-L-aspartate(2-) + Water => Acetate + L-aspartate in the cytosol. N-Acetyl-L-Aspartate Amidohydrolase (EC 3.5.1.15), encoded by g.27062.CDS.1352.
- L-aspartate + ATP + L-citrulline => AMP + N(omega)-(L-Arginino)succinate + proton + Diphosphate in the cytosol. Argininosuccinate Synthase (EC 6.3.4.5), encoded by 640513.3.3986_23.peg.
- N(omega)-(L-Arginino)succinate <=> L-arginine + Fumarate in the cytosol. Argininosuccinate Lyase (EC 4.3.2.1), encoded by 640513.3.1834_25.peg or 640513.3.4452_26.peg.
- L-aspartate + ATP + L-glutamine + Water => AMP + L-asparagine + L-glutamate + proton + Diphosphate in the cytosol. Asparagine Synthase (Glutamine-Hydrolysing) (EC 6.3.5.4), encoded by 640513.3.1337_11.peg.
- L-aspartate + ATP + Ammonium <=> ADP + L-asparagine + proton + hydrogenphosphate in the cytosol. L Aspartate ammonia ligase ADP forming, encoded by g.27062.CDS.3421.
- L-asparagine + Water => L-aspartate + Ammonium in the cytosol. L-Asparagine Amidohydrolase / Cyanoamino Acid Metabolism / Nitrogen Metabolism Ec:3.5.1.1 Ec:3.5.1.38, encoded by 640513.3.1866_15.peg or 640513.3.3346_15.peg.
- L-aspartate + ATP + Ammonium => AMP + L-asparagine + proton + Diphosphate in the cytosol. asparagine synthetase (EC 6.3.1.1), encoded by 640513.3.4567.peg.
- L-aspartate => Fumarate + Ammonium in the cytosol. L-aspartase (EC 4.3.1.1), encoded by 640513.3.peg.411 or 640513.3.peg.4469 or 640513.3.peg.773.
- 2-Oxoglutarate + L-aspartate <=> L-glutamate + Oxaloacetate in the cytosol. Aspartate Transaminase (EC 2.6.1.1), encoded by 640513.3.1122.peg or 640513.3.1132.peg or 640513.3.1603.peg or 640513.3.2263.peg or 640513.3.2471.peg or 640513.3.3958.peg or 640513.3.663.peg or 640513.3.664.peg or 640513.3.666.peg.